EMBL GEMs Lactobacillus composti DSM 18527 JCM 14202: Nucleotide Metabolism
Organism: Lactobacillus composti DSM 18527 JCM 14202
3 reactions and 2 genes.
The model file names no subsystems; reactions are grouped by the subsystem or pathway that their identifiers have in BiGG, VMH, KEGG or MetaCyc, so a group may be only a fragment of its pathway.

1. Adenylate kinase (Inorganic triphosphate) (ADK2), EC 2.7.4.3
   AMP + Inorganic triphosphate ⇌ ADP + Diphosphate  (cytosol)
   Genes: WP_035452981.1

2. CTP synthase  NH3 (CTPS1), EC 6.3.4.2
   ATP + Ammonium + UTP → ADP + CTP + 2 H+ + Phosphate  (cytosol)
   Genes: WP_035452027.1

3. 5-Methylcytosine aminohydrolase (MCSNAH), EC 3.5.4.1
   H+ + H2O + 5-Methylcytosine ⇌ Ammonium + Thymine  (cytosol)

Genes: WP_035452981.1, WP_035452027.1